Organism: Flavobacterium hiemivividum. Proteins placed by automatic annotation (unreviewed entries).

Other members. Genes: E0F98_04005 (A0A4R5D333)

Pathway: UDP-alpha-D-xylose biosynthesis (nucleotide-sugar biosynthesis) in Flavobacterium hiemivividum.
